Organism: Schrenkiella parvula
Source: MapMan bin assignment (PLAZA 5.0)

Genes assigned to this bin (1):
- Sp7g31930

MapMan bin: Solute transport > primary active transport > V-type ATPase complex > peripheral V1 subcomplex > subunit H
Identifier: 24.1.1.2.8
Parent bin: Solute transport > primary active transport > V-type ATPase complex > peripheral V1 subcomplex
